# Phenylalanine, tyrosine and tryptophan biosynthesis - Clostridium cochlearium
KEGG pathway ccoh00400
Organism: Clostridium cochlearium (Prokaryotes > Bacteria > Clostridia > Clostridium)
Projected from a reference pathway through KEGG orthologs, so not all of it need apply to this organism.
Class: Metabolism > Amino acid metabolism

## Shikimate pathway, phosphoenolpyruvate + erythrose-4P => chorismate (module M00022, partly present)
1. Phosphoenolpyruvate + D-Erythrose 4-phosphate => 2-Dehydro-3-deoxy-D-arabino-heptonate 7-phosphate. Phosphoenolpyruvate + D-Erythrose 4-phosphate + H2O <=> 2-Dehydro-3-deoxy-D-arabino-heptonate 7-phosphate + Orthophosphate (R01826, EC 2.5.1.54). Catalysed by 3-deoxy-7-phosphoheptulonate synthase: aroA_2 (SAMEA4530647_1387).
2. 2-Dehydro-3-deoxy-D-arabino-heptonate 7-phosphate => 3-Dehydroquinate. 2-Dehydro-3-deoxy-D-arabino-heptonate 7-phosphate <=> 3-Dehydroquinate + Orthophosphate (R03083, EC 4.2.3.4). Catalysed by 3-dehydroquinate synthase: aroB (SAMEA4530647_1389).
3. 3-Dehydroquinate <=> 3-Dehydroshikimate. 3-Dehydroquinate <=> 3-Dehydroshikimate + H2O (R03084, EC 4.2.1.10). Catalysed by 3-dehydroquinate dehydratase II: aroQ (SAMEA4530647_1365).
4. 3-Dehydroshikimate <=> Shikimate. Reaction R02413. No gene is listed for this step.
5. Shikimate => Shikimate 3-phosphate. ATP + Shikimate <=> ADP + Shikimate 3-phosphate (R02412, EC 2.7.1.71). Catalysed by shikimate kinase: aroK (SAMEA4530647_1366).
6. Shikimate 3-phosphate <=> 5-O-(1-Carboxyvinyl)-3-phosphoshikimate. Phosphoenolpyruvate + Shikimate 3-phosphate <=> Orthophosphate + 5-O-(1-Carboxyvinyl)-3-phosphoshikimate (R03460, EC 2.5.1.19). Catalysed by 3-phosphoshikimate 1-carboxyvinyltransferase: aroA_1 (SAMEA4530647_1244).
7. 5-O-(1-Carboxyvinyl)-3-phosphoshikimate => Chorismate. 5-O-(1-Carboxyvinyl)-3-phosphoshikimate <=> Chorismate + Orthophosphate (R01714, EC 4.2.3.5). Catalysed by chorismate synthase: aroC (SAMEA4530647_1867).

## Further reactions
* Chorismate <=> Prephenate (R01715, EC 5.4.99.5). Catalysed by chorismate mutase: aroH (SAMEA4530647_1135); chorismate mutase: pheB (SAMEA4530647_2462).
* Phenylpyruvate <=> L-Phenylalanine. L-Phenylalanine + 2-Oxoglutarate <=> Phenylpyruvate + L-Glutamate (R00694, EC 2.6.1.1). Catalysed by aspartate aminotransferase: SAMEA4530647_1114, SAMEA4530647_1129.
* 3-(4-Hydroxyphenyl)pyruvate <=> L-Tyrosine. L-Tyrosine + 2-Oxoglutarate <=> 3-(4-Hydroxyphenyl)pyruvate + L-Glutamate (R00734, EC 2.6.1.1). Catalysed by aspartate aminotransferase: SAMEA4530647_1114, SAMEA4530647_1129.
